LPS O-antigen biosynthesis in Mizugakiibacter sediminis

Class: Bacterial outer membrane biogenesis. Proteins placed by automatic annotation (unreviewed entries).

Member: dTDP-4-dehydrorhamnose reductase (EC 1.1.1.133). Genes: MBSD_n0304 (A0A0K8QJY2)
  dTDP-beta-L-rhamnose + NADP(+) = dTDP-4-dehydro-beta-L-rhamnose + NADPH + H(+) [RHEA:21796]
